Organism: Oceaniovalibus guishaninsula JLT2003. Proteins placed by automatic annotation (unreviewed entries).

Sub-pathway: succinyl-CoA from propanoyl-CoA
Step 1 of 3: propionyl-CoA carboxylase (EC 6.4.1.3). Genes: OCGS_0523 (K2HD97)
  propanoyl-CoA + hydrogencarbonate + ATP = (S)-methylmalonyl-CoA + ADP + phosphate + H(+) [RHEA:23720]

Pathway: propanoyl-CoA degradation (metabolic intermediate metabolism) in Oceaniovalibus guishaninsula JLT2003.
